Organism: Erigeron canadensis
Source: MapMan bin assignment (PLAZA 5.0)

Genes assigned to this bin (2):
- ECA236G0047
- ECA240G0654

MapMan bin: Protein translocation > nucleus > nucleocytoplasmic transport > cargo receptor activities > export karyopherin (XPO2)
Identifier: 23.5.1.2.10
Parent bin: Protein translocation > nucleus > nucleocytoplasmic transport > cargo receptor activities
